One subsystem of EMBL GEMs Pseudomonas anguilliseptica DSM 12111, a genome-scale metabolic model of Pseudomonas anguilliseptica DSM 12111: 123 reactions and 66 genes.
The model file names no subsystems; reactions are grouped by the subsystem or pathway that their identifiers have in BiGG, VMH, KEGG or MetaCyc, so a group may be only a fragment of its pathway.

reaction | equation | compartment | EC | gene rule | PMID
1,2 diacylglycerol transport via flipping (periplasm to cytoplasm, n-C18:1) | 1,2-Diacyl-sn-glycerol (dioctadec-11-enoyl, n-C18:1) [periplasm] => 1,2-Diacyl-sn-glycerol (dioctadec-11-enoyl, n-C18:1) [cytosol] | several | - | - | -
2-Acyl-sn-glycero-3-phosphoethanolamine (n-C14:0) transporter via facilitated diffusion (periplasm) | 2-Acyl-sn-glycero-3-phosphoethanolamine (n-C14:0) [periplasm] => 2-Acyl-sn-glycero-3-phosphoethanolamine (n-C14:0) [cytosol] | several | - | - | -
2-Acyl-sn-glycero-3-phosphoethanolamine (n-C14:1) transporter via facilitated diffusion (periplasm) | 2-Acyl-sn-glycero-3-phosphoethanolamine (n-C14:1) [periplasm] => 2-Acyl-sn-glycero-3-phosphoethanolamine (n-C14:1) [cytosol] | several | - | - | -
2-Acyl-sn-glycero-3-phosphoglycerol (n-C14:0) transporter via facilitated diffusion (periplasm) | 2-Acyl-sn-glycero-3-phosphoglycerol (n-C14:0) [periplasm] => 2-Acyl-sn-glycero-3-phosphoglycerol (n-C14:0) [cytosol] | several | - | - | -
2-Acyl-sn-glycero-3-phosphoglycerol (n-C14:1) transporter via facilitated diffusion (periplasm) | 2-Acyl-sn-glycero-3-phosphoglycerol (n-C14:1) [periplasm] => 2-Acyl-sn-glycero-3-phosphoglycerol (n-C14:1) [cytosol] | several | - | - | -
3,4DHBZ1t LPAREN pp RPAREN | H+ [periplasm] + 3,4-Dihydroxybenzoate [periplasm] <=> H+ [cytosol] + 3,4-Dihydroxybenzoate [cytosol] | several | - | - | -
4-hydroxybenzoaldehyde transport in via proton symport  (periplasm) | H+ [periplasm] + 4-Hydroxybenzaldehyde [periplasm] => H+ [cytosol] + 4-Hydroxybenzaldehyde [cytosol] | several | - | - | -
4 hydroxyphenylacetate transport in via proton symport periplasm | H+ [periplasm] + 4-Hydroxyphenylacetate [periplasm] => H+ [cytosol] + 4-Hydroxyphenylacetate [cytosol] | several | - | WP_090375617.1 or WP_090382978.1 | -
Cisaconitate transport periplasm | Cis-Aconitate [periplasm] => Cis-Aconitate [cytosol] | several | - | - | -
Acetate reversible transport via proton symport (periplasm) | Acetate [periplasm] + H+ [periplasm] <=> Acetate [cytosol] + H+ [cytosol] | several | - | WP_090379207.1 | -
Na+/Acetate symport (periplasm) | Acetate [periplasm] + Sodium [periplasm] <=> Acetate [cytosol] + Sodium [cytosol] | several | - | WP_090379207.1 | -
Adenine transport via proton symport (reversible) (periplasm) | Adenine [periplasm] + H+ [periplasm] <=> Adenine [cytosol] + H+ [cytosol] | several | - | WP_090376595.1 or WP_090387818.1 | -
D-alanyl-D-alanine (DalaDala) transport via ABC system (periplasm) | ATP [cytosol] + H2O [cytosol] + D-Alanyl-D-alanine [periplasm] => ADP [cytosol] + D-Alanyl-D-alanine [cytosol] + H+ [cytosol] + Phosphate [cytosol] | several | - | - | -
L-asparagine reversible transport via proton symport (periplasm) | L-Asparagine [periplasm] + H+ [periplasm] <=> L-Asparagine [cytosol] + H+ [cytosol] | several | - | - | -
L-aspartate transport via ABC system (periplasm) | ATP [cytosol] + H2O [cytosol] + L-Aspartate [periplasm] => ADP [cytosol] + L-Aspartate [cytosol] + H+ [cytosol] + Phosphate [cytosol] | several | 3.6.3.21 | WP_090384964.1 and WP_090384969.1 and WP_090384974.1 and WP_090387786.1 | -
L-aspartate transport in via proton symport (periplasm) | L-Aspartate [periplasm] + H+ [periplasm] => L-Aspartate [cytosol] + H+ [cytosol] | several | - | WP_090377770.1 | -
Butyrate transport via proton symport, reversible (periplasm) | Butyrate (n-C4:0) [periplasm] + H+ [periplasm] <=> Butyrate (n-C4:0) [cytosol] + H+ [cytosol] | several | - | WP_090379207.1 | -
Butyrate transport via sodium symport (periplasm) | Butyrate (n-C4:0) [periplasm] + Sodium [periplasm] => Butyrate (n-C4:0) [cytosol] + Sodium [cytosol] | several | - | WP_090379207.1 | -
Benzaldehyde transport in via proton symport (periplasm) | H+ [periplasm] + Benzaldehyde [periplasm] => H+ [cytosol] + Benzaldehyde [cytosol] | several | - | - | -
Benzoate transport in via proton symport (periplasm) | H+ [periplasm] + Benzoate [periplasm] => H+ [cytosol] + Benzoate [cytosol] | several | - | - | -
L-Cysteinylglycine (Cys-Gly) transport via ABC system (periplasm) | ATP [cytosol] + H2O [cytosol] + Cys-Gly [periplasm] => ADP [cytosol] + Cys-Gly [cytosol] + H+ [cytosol] + Phosphate [cytosol] | several | - | - | -
Citrate transport periplasm | Citrate [periplasm] => Citrate [cytosol] | several | - | - | -
CO2 transporter via diffusion (periplasm) | CO2 [periplasm] <=> CO2 [cytosol] | several | - | none (spontaneous) | -
L-cysteine export via facilitated transport | L-Cysteine [cytosol] => L-Cysteine [periplasm] | several | - | WP_090376311.1 or WP_090378560.1 or WP_090384211.1 or WP_090387124.1 or WP_090387834.1 | -
D-alanine transport in via proton symport (periplasm) | D-Alanine [periplasm] + H+ [periplasm] => D-Alanine [cytosol] + H+ [cytosol] | several | - | - | -
Ethanol reversible transport via diffusion (periplasm) | Ethanol [periplasm] <=> Ethanol [cytosol] | several | - | none (spontaneous) | -
Fatty-acid--CoA ligase (isobutanoate transport via vectoral Co-A coupling) | ATP [cytosol] + CoA [cytosol] + H+ [periplasm] + Isobutyrate [periplasm] => AMP [cytosol] + H+ [cytosol] + Diphosphate [cytosol] + Isobutyryl-CoA [cytosol] | several | - | - | -
Iron (II) transport via ABC system (GTP) (periplasm) | GTP [cytosol] + H2O [cytosol] + Fe2+ [periplasm] => Fe2+ [cytosol] + GDP [cytosol] + H+ [cytosol] + Phosphate [cytosol] | several | - | WP_090376787.1 | -
Iron (III) transport via ABC system (GTP) (periplasm) | GTP [cytosol] + H2O [cytosol] + Fe3+ [periplasm] => Fe3+ [cytosol] + GDP [cytosol] + H+ [cytosol] + Phosphate [cytosol] | several | - | WP_090376787.1 | -
Enterochelin transport2 via ABC system periplasm | ATP [cytosol] + Enterochelin [cytosol] + H2O [cytosol] => ADP [cytosol] + H+ [cytosol] + Phosphate [cytosol] + Enterochelin [periplasm] | several | - | WP_090378408.1 | -
Sn-glycerol-3-phosphoethanolamine transport via ABC system (periplasm) | ATP [cytosol] + H2O [cytosol] + Sn-Glycero-3-phosphoethanolamine [periplasm] => ADP [cytosol] + Sn-Glycero-3-phosphoethanolamine [cytosol] + H+ [cytosol] + Phosphate [cytosol] | several | - | - | -
D-galacturonate transport via proton symport, reversible (periplasm) | D-Galacturonate [periplasm] + H+ [periplasm] <=> D-Galacturonate [cytosol] + H+ [cytosol] | several | - | WP_090387578.1 | -
D-glucuronate transport via proton symport, reversible (periplasm) | D-Glucuronate [periplasm] + H+ [periplasm] <=> D-Glucuronate [cytosol] + H+ [cytosol] | several | - | WP_090387578.1 | -
L-glutamate transport via ABC system (periplasm) | ATP [cytosol] + H2O [cytosol] + L-Glutamate [periplasm] => ADP [cytosol] + L-Glutamate [cytosol] + H+ [cytosol] + Phosphate [cytosol] | several | 3.6.3.21 | WP_090384964.1 and WP_090384969.1 and WP_090384974.1 and WP_090387786.1 | -
L-glutamate transport via proton symport, reversible (periplasm) | L-Glutamate [periplasm] + H+ [periplasm] <=> L-Glutamate [cytosol] + H+ [cytosol] | several | - | WP_090377770.1 | -
Glycerol-3-phosphate : phosphate antiporter (periplasm) | Phosphate [cytosol] + Glycerol 3-phosphate [periplasm] => Glycerol 3-phosphate [cytosol] + Phosphate [periplasm] | several | - | - | -
Glycolate transport via proton symport, reversible (periplasm) | Glycolate [periplasm] + H+ [periplasm] <=> Glycolate [cytosol] + H+ [cytosol] | several | - | WP_090386993.1 | -
Glycerol transport via channel (periplasm) | Glycerol [cytosol] <=> Glycerol [periplasm] | several | - | none (spontaneous) | -
Glutathione export via ABC system (cytoplasm to periplasm) | ATP [cytosol] + Reduced glutathione [cytosol] + H2O [cytosol] => ADP [cytosol] + H+ [cytosol] + Phosphate [cytosol] + Reduced glutathione [periplasm] | several | - | - | -
H2O transport via diffusion (periplasm) | H2O [periplasm] <=> H2O [cytosol] | several | - | none (spontaneous) | -
Hydrogen transport diffusion (periplasm) | H2 [periplasm] <=> H2 [cytosol] | several | - | none (spontaneous) | -
Hexanoate transport via proton symport, reversible (periplasm) | H+ [periplasm] + Hexanoate (n-C6:0) [periplasm] <=> H+ [cytosol] + Hexanoate (n-C6:0) [cytosol] | several | - | - | -
L-histidine transport via ABC system (periplasm) | ATP [cytosol] + H2O [cytosol] + L-Histidine [periplasm] => ADP [cytosol] + H+ [cytosol] + L-Histidine [cytosol] + Phosphate [cytosol] | several | 3.6.3.21 | WP_090384964.1 and WP_090384969.1 and WP_090384974.1 and WP_090387786.1 | -
ICITt kt | H+ [periplasm] + Isocitrate [periplasm] <=> H+ [cytosol] + Isocitrate [cytosol] | several | - | - | -
L-isoleucine transport via ABC system (periplasm) | ATP [cytosol] + H2O [cytosol] + L-Isoleucine [periplasm] => ADP [cytosol] + H+ [cytosol] + L-Isoleucine [cytosol] + Phosphate [cytosol] | several | - | (WP_090384964.1 and WP_090384969.1 and WP_090384974.1 and WP_090387786.1) or (WP_090375231.1 and WP_090375233.1 and WP_090375235.1 and WP_090375237.1 and WP_090387579.1) | -
L-isoleucine reversible transport via proton symport (periplasm) | H+ [periplasm] + L-Isoleucine [periplasm] <=> H+ [cytosol] + L-Isoleucine [cytosol] | several | - | WP_090386145.1 | -
KDO(2)-lipid IV A transport via ABC system (periplasm) | ATP [cytosol] + H2O [cytosol] + KDO(2)-lipid IV(A) [cytosol] => ADP [cytosol] + H+ [cytosol] + Phosphate [cytosol] + KDO(2)-lipid IV(A) [periplasm] | several | - | WP_090375456.1 or WP_090386090.1 or WP_090386383.1 | -
L-leucine transport via ABC system (periplasm) | ATP [cytosol] + H2O [cytosol] + L-Leucine [periplasm] => ADP [cytosol] + H+ [cytosol] + L-Leucine [cytosol] + Phosphate [cytosol] | several | - | (WP_090384964.1 and WP_090384969.1 and WP_090384974.1 and WP_090387786.1) or (WP_090375231.1 and WP_090375233.1 and WP_090375235.1 and WP_090375237.1 and WP_090387579.1) | -
L-leucine reversible transport via proton symport (periplasm) | H+ [periplasm] + L-Leucine [periplasm] <=> H+ [cytosol] + L-Leucine [cytosol] | several | - | WP_090386145.1 | -
Methanol reversible transport via diffusion (periplasm) | Methanol [periplasm] <=> Methanol [cytosol] | several | - | none (spontaneous) | -
L-methionine transport via ABC system (periplasm) | ATP [cytosol] + H2O [cytosol] + L-Methionine [periplasm] => ADP [cytosol] + H+ [cytosol] + L-Methionine [cytosol] + Phosphate [cytosol] | several | - | (WP_090378963.1 and WP_090378966.1) or (WP_090378961.1 and WP_090378963.1 and WP_090378966.1) or (WP_090384964.1 and WP_090384969.1 and WP_090384974.1 and WP_090387786.1) | -
Manganese (Mn+2) transport in via proton symport (periplasm) | H+ [periplasm] + Mn2+ [periplasm] => H+ [cytosol] + Mn2+ [cytosol] | several | - | - | -
Ammonium transport out via K+ antiport (periplasm) | Potassium [cytosol] + Ammonium [periplasm] => Ammonium [cytosol] + Potassium [periplasm] | several | - | WP_090387399.1 | -
Nitrate transport via ABC system (periplasm) | ATP [cytosol] + H2O [cytosol] + Nitrate [periplasm] => ADP [cytosol] + H+ [cytosol] + Nitrate [cytosol] + Phosphate [cytosol] | several | 3.6.3.26 | WP_090386758.1 and WP_090386778.1 | -
Oxalate:Formate antiporter (periplasm) | Formate [cytosol] + Oxalate [periplasm] <=> Oxalate [cytosol] + Formate [periplasm] | several | - | - | -
Phosphatidate transport via ABC system (n-C12:0, periplasm) | ATP [cytosol] + H2O [cytosol] + 1,2-didodecanoyl-sn-glycerol 3-phosphate [cytosol] => ADP [cytosol] + H+ [cytosol] + Phosphate [cytosol] + 1,2-didodecanoyl-sn-glycerol 3-phosphate [periplasm] | several | - | WP_090375456.1 or WP_090386090.1 or WP_090386383.1 | -
Phosphatidate transport via ABC system (n-C14:0, periplasm) | ATP [cytosol] + H2O [cytosol] + 1,2-ditetradecanoyl-sn-glycerol 3-phosphate [cytosol] => ADP [cytosol] + H+ [cytosol] + Phosphate [cytosol] + 1,2-ditetradecanoyl-sn-glycerol 3-phosphate [periplasm] | several | - | WP_090375456.1 or WP_090386090.1 or WP_090386383.1 | -
Phosphatidate transport via ABC system (n-C14:1, periplasm) | ATP [cytosol] + H2O [cytosol] + 1,2-ditetradec-7-enoyl-sn-glycerol 3-phosphate [cytosol] => ADP [cytosol] + H+ [cytosol] + Phosphate [cytosol] + 1,2-ditetradec-7-enoyl-sn-glycerol 3-phosphate [periplasm] | several | - | WP_090375456.1 or WP_090386090.1 or WP_090386383.1 | -
Phosphatidate transport via ABC system (n-C16:0, periplasm) | ATP [cytosol] + H2O [cytosol] + 1,2-dihexadecanoyl-sn-glycerol 3-phosphate [cytosol] => ADP [cytosol] + H+ [cytosol] + Phosphate [cytosol] + 1,2-dihexadecanoyl-sn-glycerol 3-phosphate [periplasm] | several | - | WP_090375456.1 or WP_090386090.1 or WP_090386383.1 | -
Phosphatidate transport via ABC system (n-C16:1, periplasm) | ATP [cytosol] + H2O [cytosol] + 1,2-dihexadec-9-enoyl-sn-glycerol 3-phosphate [cytosol] => ADP [cytosol] + H+ [cytosol] + Phosphate [cytosol] + 1,2-dihexadec-9-enoyl-sn-glycerol 3-phosphate [periplasm] | several | - | WP_090375456.1 or WP_090386090.1 or WP_090386383.1 | -
Phosphatidate transport via ABC system (n-C18:0, periplasm) | ATP [cytosol] + H2O [cytosol] + 1,2-dioctadecanoyl-sn-glycerol 3-phosphate [cytosol] => ADP [cytosol] + H+ [cytosol] + Phosphate [cytosol] + 1,2-dioctadecanoyl-sn-glycerol 3-phosphate [periplasm] | several | - | WP_090375456.1 or WP_090386090.1 or WP_090386383.1 | -
Phosphatidate transport via ABC system (n-C18:1, periplasm) | ATP [cytosol] + H2O [cytosol] + 1,2-dioctadec-11-enoyl-sn-glycerol 3-phosphate [cytosol] => ADP [cytosol] + H+ [cytosol] + Phosphate [cytosol] + 1,2-dioctadec-11-enoyl-sn-glycerol 3-phosphate [periplasm] | several | - | WP_090375456.1 or WP_090386090.1 or WP_090386383.1 | -
Phenylacetic acid transport via sodium symport MSF | Sodium [periplasm] + Phenylacetic acid [periplasm] <=> Sodium [cytosol] + Phenylacetic acid [cytosol] | several | - | - | -
Phosphatidylethanolamine transport via ABC system (n-C12:0, periplasm) | ATP [cytosol] + H2O [cytosol] + Phosphatidylethanolamine (didodecanoyl, n-C12:0) [cytosol] => ADP [cytosol] + H+ [cytosol] + Phosphate [cytosol] + Phosphatidylethanolamine (didodecanoyl, n-C12:0) [periplasm] | several | - | WP_090375456.1 or WP_090380758.1 or WP_090386090.1 or WP_090386383.1 | -
Phosphatidylethanolamine transport via ABC system (n-C14:0, periplasm) | ATP [cytosol] + H2O [cytosol] + Phosphatidylethanolamine (ditetradecanoyl, n-C14:0) [cytosol] => ADP [cytosol] + H+ [cytosol] + Phosphate [cytosol] + Phosphatidylethanolamine (ditetradecanoyl, n-C14:0) [periplasm] | several | - | WP_090375456.1 or WP_090386090.1 or WP_090386383.1 | -
Phosphatidylethanolamine transport via ABC system (n-C14:1, periplasm) | ATP [cytosol] + H2O [cytosol] + Phosphatidylethanolamine (ditetradec-7-enoyl, n-C14:1) [cytosol] => ADP [cytosol] + H+ [cytosol] + Phosphate [cytosol] + Phosphatidylethanolamine (ditetradec-7-enoyl, n-C14:1) [periplasm] | several | - | WP_090375456.1 or WP_090386090.1 or WP_090386383.1 | -
Phosphatidylethanolamine transport via ABC system (n-C16:0, periplasm) | ATP [cytosol] + H2O [cytosol] + Phosphatidylethanolamine (dihexadecanoyl, n-C16:0) [cytosol] => ADP [cytosol] + H+ [cytosol] + Phosphate [cytosol] + Phosphatidylethanolamine (dihexadecanoyl, n-C16:0) [periplasm] | several | - | WP_090375456.1 or WP_090380758.1 or WP_090386090.1 or WP_090386383.1 | -
Phosphatidylethanolamine transport via ABC system (n-C16:1, periplasm) | ATP [cytosol] + H2O [cytosol] + Phosphatidylethanolamine (dihexadec-9enoyl, n-C16:1) [cytosol] => ADP [cytosol] + H+ [cytosol] + Phosphate [cytosol] + Phosphatidylethanolamine (dihexadec-9enoyl, n-C16:1) [periplasm] | several | - | WP_090375456.1 or WP_090380758.1 or WP_090386090.1 or WP_090386383.1 | -
Phosphatidylethanolamine transport via ABC system (n-C18:0, periplasm) | ATP [cytosol] + H2O [cytosol] + Phosphatidylethanolamine (dioctadecanoyl, n-C18:0) [cytosol] => ADP [cytosol] + H+ [cytosol] + Phosphate [cytosol] + Phosphatidylethanolamine (dioctadecanoyl, n-C18:0) [periplasm] | several | - | WP_090375456.1 or WP_090380758.1 or WP_090386090.1 or WP_090386383.1 | -
Phosphatidylethanolamine transport via ABC system (n-C18:1, periplasm) | ATP [cytosol] + H2O [cytosol] + Phosphatidylethanolamine (dioctadec-11-enoyl, n-C18:1) [cytosol] => ADP [cytosol] + H+ [cytosol] + Phosphate [cytosol] + Phosphatidylethanolamine (dioctadec-11-enoyl, n-C18:1) [periplasm] | several | - | WP_090375456.1 or WP_090380758.1 or WP_090386090.1 or WP_090386383.1 | -
Phosphatidylglycerol transport via ABC system (n-C12:0, periplasm) | ATP [cytosol] + H2O [cytosol] + Phosphatidylglycerol (didodecanoyl, n-C12:0) [cytosol] => ADP [cytosol] + H+ [cytosol] + Phosphate [cytosol] + Phosphatidylglycerol (didodecanoyl, n-C12:0) [periplasm] | several | - | WP_090375456.1 or WP_090386090.1 or WP_090386383.1 | -
Phosphatidylglycerol transport via ABC system (n-C14:0, periplasm) | ATP [cytosol] + H2O [cytosol] + Phosphatidylglycerol (ditetradecanoyl, n-C14:0) [cytosol] => ADP [cytosol] + H+ [cytosol] + Phosphate [cytosol] + Phosphatidylglycerol (ditetradecanoyl, n-C14:0) [periplasm] | several | - | WP_090375456.1 or WP_090386090.1 or WP_090386383.1 | -
Phosphatidylglycerol transport via ABC system (n-C14:1, periplasm) | ATP [cytosol] + H2O [cytosol] + Phosphatidylglycerol (ditetradec-7-enoyl, n-C14:1) [cytosol] => ADP [cytosol] + H+ [cytosol] + Phosphate [cytosol] + Phosphatidylglycerol (ditetradec-7-enoyl, n-C14:1) [periplasm] | several | - | WP_090375456.1 or WP_090386090.1 or WP_090386383.1 | -
Phosphatidylglycerol transport via ABC system (n-C16:0, periplasm) | ATP [cytosol] + H2O [cytosol] + Phosphatidylglycerol (dihexadecanoyl, n-C16:0) [cytosol] => ADP [cytosol] + H+ [cytosol] + Phosphate [cytosol] + Phosphatidylglycerol (dihexadecanoyl, n-C16:0) [periplasm] | several | - | WP_090375456.1 or WP_090386090.1 or WP_090386383.1 | -
Phosphatidylglycerol transport via ABC system (n-C16:1, periplasm) | ATP [cytosol] + H2O [cytosol] + Phosphatidylglycerol (dihexadec-9-enoyl, n-C16:1) [cytosol] => ADP [cytosol] + H+ [cytosol] + Phosphate [cytosol] + Phosphatidylglycerol (dihexadec-9-enoyl, n-C16:1) [periplasm] | several | - | WP_090375456.1 or WP_090386090.1 or WP_090386383.1 | -
Phosphatidylglycerol transport via ABC system (n-C18:0, periplasm) | ATP [cytosol] + H2O [cytosol] + Phosphatidylglycerol (dioctadecanoyl, n-C18:0) [cytosol] => ADP [cytosol] + H+ [cytosol] + Phosphate [cytosol] + Phosphatidylglycerol (dioctadecanoyl, n-C18:0) [periplasm] | several | - | WP_090375456.1 or WP_090386090.1 or WP_090386383.1 | -
Phosphatidylglycerol transport via ABC system (n-C18:1, periplasm) | ATP [cytosol] + H2O [cytosol] + Phosphatidylglycerol (dioctadec-11-enoyl, n-C18:1) [cytosol] => ADP [cytosol] + H+ [cytosol] + Phosphate [cytosol] + Phosphatidylglycerol (dioctadec-11-enoyl, n-C18:1) [periplasm] | several | - | WP_090375456.1 or WP_090386090.1 or WP_090386383.1 | -
Phosphatidylglycerophosphate transport via ABC system (n-C12:0, periplasm) | ATP [cytosol] + H2O [cytosol] + Phosphatidylglycerophosphate (didodecanoyl, n-C12:0) [cytosol] => ADP [cytosol] + H+ [cytosol] + Phosphate [cytosol] + Phosphatidylglycerophosphate (didodecanoyl, n-C12:0) [periplasm] | several | - | WP_090375456.1 or WP_090380758.1 or WP_090386090.1 or WP_090386383.1 | -
Phosphatidylglycerophosphate transport via ABC system (n-C16:0, periplasm) | ATP [cytosol] + H2O [cytosol] + Phosphatidylglycerophosphate (dihexadecanoyl, n-C16:0) [cytosol] => ADP [cytosol] + H+ [cytosol] + Phosphate [cytosol] + Phosphatidylglycerophosphate (dihexadecanoyl, n-C16:0) [periplasm] | several | - | WP_090375456.1 or WP_090380758.1 or WP_090386090.1 or WP_090386383.1 | -
Phosphatidylglycerophosphate transport via ABC system (n-C16:1, periplasm) | ATP [cytosol] + H2O [cytosol] + Phosphatidylglycerophosphate (dihexadec-9-enoyl, n-C16:1) [cytosol] => ADP [cytosol] + H+ [cytosol] + Phosphate [cytosol] + Phosphatidylglycerophosphate (dihexadec-9-enoyl, n-C16:1) [periplasm] | several | - | WP_090375456.1 or WP_090380758.1 or WP_090386090.1 or WP_090386383.1 | -
Phosphatidylglycerophosphate transport via ABC system (n-C18:0, periplasm) | ATP [cytosol] + H2O [cytosol] + Phosphatidylglycerophosphate (dioctadecanoyl, n-C18:0) [cytosol] => ADP [cytosol] + H+ [cytosol] + Phosphate [cytosol] + Phosphatidylglycerophosphate (dioctadecanoyl, n-C18:0) [periplasm] | several | - | WP_090375456.1 or WP_090380758.1 or WP_090386090.1 or WP_090386383.1 | -
Phosphatidylglycerophosphate transport via ABC system (n-C18:1, periplasm) | ATP [cytosol] + H2O [cytosol] + Phosphatidylglycerophosphate (dioctadec-11-enoyl, n-C18:1) [cytosol] => ADP [cytosol] + H+ [cytosol] + Phosphate [cytosol] + Phosphatidylglycerophosphate (dioctadec-11-enoyl, n-C18:1) [periplasm] | several | - | WP_090375456.1 or WP_090380758.1 or WP_090386090.1 or WP_090386383.1 | -
H+/Propionate symporter (periplasm) | H+ [periplasm] + Propionate (n-C3:0) [periplasm] => H+ [cytosol] + Propionate (n-C3:0) [cytosol] | several | - | WP_090379207.1 | -
Na+/Propionate symporter (periplasm) | Sodium [periplasm] + Propionate (n-C3:0) [periplasm] => Sodium [cytosol] + Propionate (n-C3:0) [cytosol] | several | - | WP_090379207.1 or WP_090383745.1 | -
L-proline transport via ABC system (periplasm) | ATP [cytosol] + H2O [cytosol] + L-Proline [periplasm] => ADP [cytosol] + H+ [cytosol] + Phosphate [cytosol] + L-Proline [cytosol] | several | - | WP_090384964.1 and WP_090384969.1 and WP_090384974.1 and WP_090387786.1 | -
L-proline reversible transport via proton symport (periplasm) | H+ [periplasm] + L-Proline [periplasm] <=> H+ [cytosol] + L-Proline [cytosol] | several | - | - | -
L-Prolinylglycine (Pro-Gly) transport via ABC system (periplasm) | ATP [cytosol] + H2O [cytosol] + L-Prolinylglycine [periplasm] => ADP [cytosol] + H+ [cytosol] + Phosphate [cytosol] + L-Prolinylglycine [cytosol] | several | - | - | -
Na+/Proline-L symporter (periplasm) | Sodium [periplasm] + L-Proline [periplasm] => Sodium [cytosol] + L-Proline [cytosol] | several | - | WP_090383745.1 | -
Putrescine transport via ABC system (periplasm) | ATP [cytosol] + H2O [cytosol] + Putrescine [periplasm] => ADP [cytosol] + H+ [cytosol] + Phosphate [cytosol] + Putrescine [cytosol] | several | 3.6.3.31 | (WP_090379166.1 and WP_090379174.1 and WP_090379177.1 and WP_090379180.1) or (WP_090379171.1 and WP_090379174.1 and WP_090379177.1 and WP_090379180.1) or (WP_090380235.1 and WP_090380239.1 and WP_090380242.1 and WP_090387005.1) | -
Putrescine/ornithine antiporter (periplasm) | Ornithine [cytosol] + Putrescine [periplasm] <=> Putrescine [cytosol] + Ornithine [periplasm] | several | - | WP_090380163.1 | -
Arginine/ornithine antiporter (periplasm) | Ornithine [cytosol] + L-Arginine [periplasm] <=> L-Arginine [cytosol] + Ornithine [periplasm] | several | - | - | -
L-arginine transport out via proton antiport (cytoplasm to periplasm) | L-Arginine [cytosol] + H+ [periplasm] => H+ [cytosol] + L-Arginine [periplasm] | several | - | WP_090382553.1 | -
L-arginine transport via ABC system (periplasm) | ATP [cytosol] + H2O [cytosol] + L-Arginine [periplasm] => ADP [cytosol] + L-Arginine [cytosol] + H+ [cytosol] + Phosphate [cytosol] | several | 3.6.3.21 | (WP_090384964.1 and WP_090384969.1 and WP_090384974.1 and WP_090387786.1) or (WP_090386593.1 and WP_090386598.1 and WP_090386600.1 and WP_090386602.1) | -
Ornithine transport via ABC system (periplasm) | ATP [cytosol] + H2O [cytosol] + Ornithine [periplasm] => ADP [cytosol] + H+ [cytosol] + Ornithine [cytosol] + Phosphate [cytosol] | several | 3.6.3.21 | WP_090386593.1 and WP_090386598.1 and WP_090386600.1 and WP_090386602.1 | -
Putrescine transport in via proton symport | H+ [periplasm] + Putrescine [periplasm] => H+ [cytosol] + Putrescine [cytosol] | several | - | WP_090380163.1 | -
Pyruvate reversible transport via proton symport (periplasm) | H+ [periplasm] + Pyruvate [periplasm] <=> H+ [cytosol] + Pyruvate [cytosol] | several | - | WP_090379207.1 | -
Pyruvate transport via sodium symport | Sodium [periplasm] + Pyruvate [periplasm] => Sodium [cytosol] + Pyruvate [cytosol] | several | - | WP_090379207.1 | -
D-ribose transport via ABC system (periplasm) | ATP [cytosol] + H2O [cytosol] + D-Ribose [periplasm] => ADP [cytosol] + H+ [cytosol] + Phosphate [cytosol] + D-Ribose [cytosol] | several | 3.6.3.17 | WP_090376923.1 | -
Salmochelin S4 transport via ABC system periplasm | ATP [cytosol] + H2O [cytosol] + Salmochelin-S4 [cytosol] => ADP [cytosol] + H+ [cytosol] + Phosphate [cytosol] + Salmochelin-S4 [periplasm] | several | - | WP_090378408.1 | -
L-serine reversible transport via proton symport (periplasm) | H+ [periplasm] + L-Serine [periplasm] <=> H+ [cytosol] + L-Serine [cytosol] | several | - | - | -
L-serine via sodium symport (periplasm) | Sodium [periplasm] + L-Serine [periplasm] => Sodium [cytosol] + L-Serine [cytosol] | several | - | WP_090387990.1 | -
D Tartrate facilitated transport periplasm | D-tartrate [periplasm] <=> D-tartrate [cytosol] | several | - | - | -
Taurine transport via ABC system (periplasm) | ATP [cytosol] + H2O [cytosol] + Taurine [periplasm] => ADP [cytosol] + H+ [cytosol] + Phosphate [cytosol] + Taurine [cytosol] | several | 3.6.3.36 | - | -
L-threonine transport via ABC system (periplasm) | ATP [cytosol] + H2O [cytosol] + L-Threonine [periplasm] => ADP [cytosol] + H+ [cytosol] + Phosphate [cytosol] + L-Threonine [cytosol] | several | - | WP_090375231.1 and WP_090375233.1 and WP_090375235.1 and WP_090375237.1 and WP_090387579.1 | -
L-threonine reversible transport via proton symport (periplasm) | H+ [periplasm] + L-Threonine [periplasm] <=> H+ [cytosol] + L-Threonine [cytosol] | several | - | - | -
L-threonine  via sodium symport (periplasm) | Sodium [periplasm] + L-Threonine [periplasm] => Sodium [cytosol] + L-Threonine [cytosol] | several | - | WP_090387990.1 | -
Urea transport via facilitate diffusion (periplasm) | Urea [periplasm] <=> Urea [cytosol] | several | - | WP_090386587.1 | -
L-valine transport via ABC system (periplasm) | ATP [cytosol] + H2O [cytosol] + L-Valine [periplasm] => ADP [cytosol] + H+ [cytosol] + Phosphate [cytosol] + L-Valine [cytosol] | several | - | (WP_090384964.1 and WP_090384969.1 and WP_090384974.1 and WP_090387786.1) or (WP_090375231.1 and WP_090375233.1 and WP_090375235.1 and WP_090375237.1 and WP_090387579.1) | -
L-valine reversible transport via proton symport (periplasm) | H+ [periplasm] + L-Valine [periplasm] <=> H+ [cytosol] + L-Valine [cytosol] | several | - | WP_090386145.1 | -
L-arabinose transport via proton symport (periplasm) | L-Arabinose [periplasm] + H+ [periplasm] <=> L-Arabinose [cytosol] + H+ [cytosol] | several | - | - | -
L-arabinose transport via proton antiport (periplasm) | L-Arabinose [cytosol] + H+ [periplasm] => H+ [cytosol] + L-Arabinose [periplasm] | several | - | WP_090382590.1 | -
D-arabinose transport via proton symport (periplasm) | H+ [periplasm] + D Arabinose [periplasm] => H+ [cytosol] + D Arabinose [cytosol] | several | - | WP_090383459.1 | -
D-arabinose transport via proton antiport (periplasm) | H+ [periplasm] + D Arabinose [cytosol] => H+ [cytosol] + D Arabinose [periplasm] | several | - | WP_090382590.1 | -
Indole transport via proton symport, irreversible (periplasm) | H+ [cytosol] + Indole [cytosol] => H+ [periplasm] + Indole [periplasm] | several | - | WP_090376981.1 or WP_090380938.1 or (WP_090376980.1 and WP_090376981.1) or (WP_090376872.1 and WP_090376980.1 and WP_090376981.1) | -
Indole transport via proton symport, reversible (periplasm) | H+ [periplasm] + Indole [periplasm] <=> H+ [cytosol] + Indole [cytosol] | several | - | - | -
Lactose transport via proton aniport (periplasm) | Lactose [cytosol] + H+ [periplasm] => H+ [cytosol] + Lactose [periplasm] | several | - | WP_090382590.1 | -
Lactose transport via proton symport (periplasm) | H+ [periplasm] + Lactose [periplasm] <=> H+ [cytosol] + Lactose [cytosol] | several | - | - | -
L-lysine transport via ABC system (periplasm) | ATP [cytosol] + H2O [cytosol] + L-Lysine [periplasm] => ADP [cytosol] + H+ [cytosol] + L-Lysine [cytosol] + Phosphate [cytosol] | several | 3.6.3.21 | (WP_090378354.1 and WP_090378358.1 and WP_090378363.1 and WP_090378366.1) or (WP_090386593.1 and WP_090386598.1 and WP_090386600.1 and WP_090386602.1) | -
L-lysine transport out via proton antiport (cytoplasm to periplasm) | L-Lysine [cytosol] + H+ [periplasm] => H+ [cytosol] + L-Lysine [periplasm] | several | - | WP_090382553.1 | -
Melibiose transport in via symport (periplasm) | H+ [periplasm] + Melibiose [periplasm] => H+ [cytosol] + Melibiose [cytosol] | several | - | - | -
Melibiose transport in via antiport (periplasm) | Melibiose [cytosol] + H+ [periplasm] => H+ [cytosol] + Melibiose [periplasm] | several | - | WP_090382590.1 | -
Spermidine transport via ABC system (periplasm) | ATP [cytosol] + H2O [cytosol] + Spermidine [periplasm] => ADP [cytosol] + H+ [cytosol] + Phosphate [cytosol] + Spermidine [cytosol] | several | 3.6.3.31 | WP_090380235.1 and WP_090380239.1 and WP_090380242.1 and WP_090387005.1 | -
Spermidine transport out via proton antiport (periplasm) | Spermidine [cytosol] + H+ [periplasm] => H+ [cytosol] + Spermidine [periplasm] | several | - | WP_090376881.1 and WP_090387039.1 | -

Genes: WP_090375617.1, WP_090382978.1, WP_090379207.1, WP_090376595.1, WP_090387818.1, WP_090382590.1, WP_090384964.1, WP_090384969.1, WP_090384974.1, WP_090387786.1, WP_090386593.1, WP_090386598.1, WP_090386600.1, WP_090386602.1, WP_090382553.1, WP_090377770.1, WP_090376311.1, WP_090378560.1, WP_090384211.1, WP_090387124.1, WP_090387834.1, WP_090383459.1, WP_090376787.1, WP_090378408.1, WP_090387578.1, WP_090386993.1, WP_090375231.1, WP_090375233.1, WP_090375235.1, WP_090375237.1, WP_090387579.1, WP_090386145.1, WP_090376981.1, WP_090380938.1, WP_090376980.1, WP_090376872.1, WP_090375456.1, WP_090386090.1, WP_090386383.1, WP_090378354.1, WP_090378358.1, WP_090378363.1, WP_090378366.1, WP_090378963.1, WP_090378966.1, WP_090378961.1, WP_090387399.1, WP_090386758.1, WP_090386778.1, WP_090380758.1, WP_090383745.1, WP_090379166.1, WP_090379174.1, WP_090379177.1, WP_090379180.1, WP_090379171.1, WP_090380235.1, WP_090380239.1, WP_090380242.1, WP_090387005.1, WP_090380163.1, WP_090376923.1, WP_090387990.1, WP_090376881.1, WP_090387039.1, WP_090386587.1

Subsystem: Transport, Inner Membrane